Thiamine diphosphate biosynthesis in Halopiger xanaduensis SH-6

Class: Cofactor biosynthesis. Proteins placed by automatic annotation (unreviewed entries).

Sub-pathway: 4-methyl-5-(2-phosphoethyl)-thiazole from 5-(2-hydroxyethyl)-4-methylthiazole
Step 1 of 1: hydroxyethylthiazole kinase (EC 2.7.1.50). Genes: thiM (Halxa_1353, F8DC09)
  5-(2-hydroxyethyl)-4-methylthiazole + ATP = 4-methyl-5-(2-phosphooxyethyl)-thiazole + ADP + H(+) [RHEA:24212]

Sub-pathway: thiamine phosphate from 4-amino-2-methyl-5-diphosphomethylpyrimidine and 4-methyl-5-(2-phosphoethyl)-thiazole
Step 1 of 1: thiamine phosphate synthase (EC 2.5.1.3). Genes: thiE (Halxa_1354, F8DC10)
  2-[(2R,5Z)-2-carboxy-4-methylthiazol-5(2H)-ylidene]ethyl phosphate + 4-amino-2-methyl-5-(diphosphooxymethyl)pyrimidine + 2 H(+) = thiamine phosphate + CO2 + diphosphate [RHEA:47844]
  4-methyl-5-(2-phosphooxyethyl)-thiazole + 4-amino-2-methyl-5-(diphosphooxymethyl)pyrimidine + H(+) = thiamine phosphate + diphosphate [RHEA:22328]
  2-(2-carboxy-4-methylthiazol-5-yl)ethyl phosphate + 4-amino-2-methyl-5-(diphosphooxymethyl)pyrimidine + 2 H(+) = thiamine phosphate + CO2 + diphosphate [RHEA:47848]

Sub-pathway: thiamine diphosphate from thiamine phosphate
Step 1 of 1: thiamine-phosphate kinase (EC 2.7.4.16). Genes: thiL (Halxa_3467, F8D9J2)
  thiamine phosphate + ATP = thiamine diphosphate + ADP [RHEA:15913]

Not placed at a step:
Member: tRNA uracil 4-sulfurtransferase (EC 2.8.1.4). Genes: thiI (Halxa_3187, F8D6Q5)
  [ThiI sulfur-carrier protein]-S-sulfanyl-L-cysteine + a uridine in tRNA + 2 reduced [2Fe-2S]-[ferredoxin] + ATP + H(+) = [ThiI sulfur-carrier protein]-L-cysteine + a 4-thiouridine in tRNA + 2 oxidized [2Fe-2S]-[ferredoxin] + AMP + diphosphate [RHEA:24176]
  [ThiS sulfur-carrier protein]-C-terminal Gly-Gly-AMP + S-sulfanyl-L-cysteinyl-[cysteine desulfurase] + AH2 = [ThiS sulfur-carrier protein]-C-terminal-Gly-aminoethanethioate + L-cysteinyl-[cysteine desulfurase] + A + AMP + 2 H(+) [RHEA:43340]
Member: phosphomethylpyrimidine synthase (EC 4.1.99.17). Genes: thiC (Halxa_3896, F8D369)
  5-amino-1-(5-phospho-beta-D-ribosyl)imidazole + S-adenosyl-L-methionine = 4-amino-2-methyl-5-(phosphooxymethyl)pyrimidine + CO + 5'-deoxyadenosine + formate + L-methionine + 3 H(+) [RHEA:24840]
Member: sulfide-dependent adenosine diphosphate thiazole synthase (EC 2.4.2.59). Genes: thi4 (Halxa_2863, F8D479)
  hydrogen sulfide + glycine + NAD(+) = ADP-5-ethyl-4-methylthiazole-2-carboxylate + nicotinamide + 3 H2O + H(+) [RHEA:55704]
